GDP-L-fucose biosynthesis via de novo pathway in Spirosoma aureum

Class: Nucleotide-sugar biosynthesis. Proteins placed by automatic annotation (unreviewed entries).

Sub-pathway: GDP-L-fucose from GDP-alpha-D-mannose
Step 2 of 2: GDP-L-fucose synthase (EC 1.1.1.271). Genes: fcl (G8759_35530, A0A6G9AYT6)
  GDP-beta-L-fucose + NADP(+) = GDP-4-dehydro-alpha-D-rhamnose + NADPH + H(+) [RHEA:18885]
